# Protein translocation > chloroplast > thylakoid membrane Tat translocation system

Organism: Sequoiadendron giganteum
Source: MapMan bin assignment (PLAZA 5.0)

Protein translocation > chloroplast > thylakoid membrane Tat translocation system > component cpTatC (1):
SEGI_17562

Protein translocation > chloroplast > thylakoid membrane Tat translocation system > component Tha4 (1):
SEGI_08397

Protein translocation > chloroplast > thylakoid membrane Tat translocation system > component HCF106 (1):
SEGI_07365

Identifier: 23.1.6
Parent bin: Protein translocation > chloroplast
Child terms with annotated genes: Protein translocation > chloroplast > thylakoid membrane Tat translocation system > component cpTatC (1); Protein translocation > chloroplast > thylakoid membrane Tat translocation system > component Tha4 (1); Protein translocation > chloroplast > thylakoid membrane Tat translocation system > component HCF106 (1)
